L-kynurenine degradation in Planococcus salinus

Class: Amino-acid degradation. Proteins placed by automatic annotation (unreviewed entries).

Sub-pathway: L-alanine and anthranilate from L-kynurenine
Step 1 of 1: kynureninase (EC 3.7.1.3). Genes: kynU (EEX84_10115, A0A3M8P6X6)
  L-kynurenine + H2O = anthranilate + L-alanine + H(+) [RHEA:16813]
  3-hydroxy-L-kynurenine + H2O = 3-hydroxyanthranilate + L-alanine + H(+) [RHEA:25143]
